One subsystem of EMBL GEMs Herbaspirillum chlorophenolicum CPW301, a genome-scale metabolic model of Herbaspirillum chlorophenolicum CPW301: 5 reactions and 4 genes.
The model file names no subsystems; reactions are grouped by the subsystem or pathway that their identifiers have in BiGG, VMH, KEGG or MetaCyc, so a group may be only a fragment of its pathway.

- H2O + 2-Methylprop-2-enoyl-CoA => (S)-3-Hydroxyisobutyryl-CoA in the cytosol. 3-hydroxyacyl-CoA dehydratase (3-hydroxyisobutyryl-CoA) (mitochondria) (EC 4.2.1.17), no gene assigned.
- H2O + Trans-2-Methylbut-2-enoyl-CoA <=> (S)-3-Hydroxy-2-methylbutyryl-CoA in the cytosol. 2 Methylprop 2 enoyl CoA  2 Methylbut 2 enoyl CoA (EC 4.2.1.17), encoded by WP_050467581.1.
- NAD+ + (S)-3-Hydroxy-2-methylbutyryl-CoA <=> H+ + NADH + 2-Methyl-3-acetoacetyl-CoA in the cytosol. 3 hydroxyacyl CoA dehydrogenase  2 Methylacetoacetyl CoA (EC 1.1.1.35), encoded by WP_050469984.1.
- CoA + 2-Methyl-3-acetoacetyl-CoA => Acetyl-CoA + Propanoyl-CoA in the cytosol. 2-Methylacetyl-CoA thiolase (EC 2.3.1.9), encoded by WP_050469971.1 or WP_050469986.1.
- (S)-3-Methyl-2-oxopentanoate + CoA + NAD+ => CO2 + NADH + 2-Methylbutanoyl-CoA in the cytosol. 2-oxoisovalerate dehydrogenase (acylating; 3-methyl-2-oxopentanoate) (EC 1.2.1.25), no gene assigned.

Subsystem: Valine, leucine and isoleucine degradation